# Bacillus phage vB_BpuM-BpSp

Carbohydrate-active enzymes of this genome, by CAZy family (locus or protein name [GenBank protein]).
Taxonomy ID: 1739968
Lineage: Viruses; Duplodnaviria; Heunggongvirae; Uroviricota; Caudoviricetes; Caudoviricetes incertae sedis; Takahashivirus; unclassified Takahashivirus
Glycoside Hydrolases (GH) in 2 proteins; Carbohydrate-Binding Modules (CBM) in 2 proteins

GH25+CBM50+CBM50+CBM50
  Bp8pS_255 [ALN97934.1]
GH73
  Bp8pS_093 [ALN97772.1]
CBM50
  Bp8pS_067 [ALN97746.1]